CRISPR-Cas system in Changpingibacter yushuensis JY-X040

Genome GCF_014041995.1 (Actinomycetota); 2 of 46 orthologous groups present.

- Csa3, CRISPR-associated protein Csa3, CARF domain (COG3415): H2O17_RS01095 (WP_182049956.1, 389 aa)
- Cas9, CRISPR-Cas system type-II protein Cas9 (COG3513): H2O17_RS04445 (WP_182050541.1, 268 aa)
Not found in this genome: Cas3 (COG1203), Csm5 (COG1332), Cmr4 (COG1336), Csm3 (COG1337), Cas2 (COG1343), Cas10 (COG1353), Cmr1 (COG1367), Csm2 (COG1421), Cas4 (COG1468), Csx1 (COG1517), Cas1 (COG1518), Csm4 (COG1567), Cas6 (COG1583), Cmr6 (COG1604), Cas5 (COG1688), Cmr3 (COG1769), Cas7 (COG1857), Cas3 (COG2254), Cmr5 (COG3337), Cas7 (COG3649), Csm6 (COG4006), Cas4 (COG4343), Cas6a (COG5551), Cas10d (COG5930), Cas12a (COG5931), Cas3f (COG5932), Cas5f (COG5933), Cas6e (COG5934), Cas6f (COG5935), Cas7f (COG5936), Cas8a4 (COG5937), Cas8b1 (COG5938), Cas8b2 (COG5939), Cas8b3 (COG5940), Cas8c (COG5941), Cas8e (COG5942), Cas8f (COG5943), Cas8g1 (COG5944), Csb1gr7 (COG5945), Csb5gr5 (COG5946), Csc1gr5 (COG5947), Csc2gr7 (COG5948), Cse2gr11 (COG5949), Csx10gr5 (COG5950)
